# Protein homeostasis > autophagy > initiation complex > kinase component ATG1

Organism: Sequoiadendron giganteum
Source: MapMan bin assignment (PLAZA 5.0)

Genes assigned to this bin (2):
- SEGI_24002
- SEGI_31589

Identifier: 19.3.1.1
Parent bin: Protein homeostasis > autophagy > initiation complex
